Organism: Musa acuminata
Source: MapMan bin assignment (PLAZA 5.0)

Genes assigned to this bin (3):
- Ma05_g03390
- Ma04_g33960
- Ma02_g11580

MapMan bin: Lipid metabolism > glycerolipid biosynthesis > phosphatidate > plastidial phosphatidate biosynthesis > glycerol-3-phosphate acyltransferase (ATS1)
Identifier: 5.2.1.1.2
Parent bin: Lipid metabolism > glycerolipid biosynthesis > phosphatidate > plastidial phosphatidate biosynthesis
